Pathway: Streptomycin biosynthesis - Sphingomonas aliaeris
KEGG pathway sari00521
Organism: Sphingomonas aliaeris (Prokaryotes > Bacteria > Alphaproteobacteria > Sphingomonas)
Projected from a reference pathway through KEGG orthologs, so not all of it need apply to this organism.
Class: Metabolism > Biosynthesis of other secondary metabolites

Streptomycin is an aminocyclitol-aminoglycoside antibiotic produced by Streptomyces griseus. Streptomycin consists of aminocyclitol (streptidine), 6-deoxyhexose (streptose), and N-methyl-L-glucosamine moieties, which are formed by independent biosynthetic pathways. All of the moieties are derived from D-glucose. The streptidine moiety is synthesized via myo-inositol, which is then oxidized at C-1 and transaminated to give scyllo-inosamine. After phosphorylation, the compound is transamidinated by arginine. The same procedure is repeated at the C-3 position. The streptose moiety is made from D-glucose via a dTDP-glucose pathway. The exact biosynthetic route for the N-methyl-L-glucosamine moiety is unknown, though the biosynthetic gene cluster have been proposed.

## dTDP-L-Rha biosynthesis, Glc-1P => dTDP-L-Rha (module M00793, partly present)
1) D-Glucose 1-phosphate => dTDP-glucose. dTTP + D-Glucose 1-phosphate <=> Diphosphate + dTDP-glucose (R02328, EC 2.7.7.24). Catalysed by glucose-1-phosphate thymidylyltransferase: rfbA (H5J25_18230).
2) dTDP-glucose => dTDP-4-oxo-6-deoxy-D-glucose. dTDP-glucose <=> dTDP-4-oxo-6-deoxy-D-glucose + H2O (R06513, EC 4.2.1.46). Catalysed by dTDP-glucose 4,6-dehydratase: rfbB (H5J25_18220).
3) dTDP-4-oxo-6-deoxy-D-glucose <=> dTDP-4-dehydro-beta-L-rhamnose (R06514, EC 5.1.3.13). Catalysed by dTDP-4-dehydrorhamnose 3,5-epimerase: H5J25_07445, rfbC (H5J25_18215).
4) dTDP-4-dehydro-beta-L-rhamnose => dTDP-L-rhamnose. Reaction R02777. No gene is listed for this step.

## Further reactions
D-Glucose 6-phosphate <=> 1D-myo-Inositol 3-phosphate (R07324, EC 5.5.1.4). Catalysed by myo-inositol-1-phosphate synthase: H5J25_13035.
1D-myo-Inositol 3-phosphate => myo-Inositol. 1D-myo-Inositol 3-phosphate + H2O <=> myo-Inositol + Orthophosphate (R01187, EC 3.1.3.25). Catalysed by myo-inositol-1(or 4)-monophosphatase: H5J25_11630, H5J25_13260.
D-Glucose => D-Glucose 6-phosphate. ATP + D-Glucose <=> ADP + D-Glucose 6-phosphate (R00299, EC 2.7.1.2). Catalysed by glucokinase: glk (H5J25_09985).
